IMP biosynthesis via de novo pathway in Sphingomonas abaci

Class: Purine metabolism. Proteins placed by automatic annotation (unreviewed entries).

Sub-pathway: IMP from 5-formamido-1-(5-phospho-D-ribosyl)imidazole-4-carboxamide
Step 1 of 1: IMP cyclohydrolase (EC 3.5.4.10); phosphoribosylaminoimidazolecarboxamide formyltransferase (EC 2.1.2.3). Genes: purH (GGQ96_002281, A0A7W7AJE2)
  IMP + H2O = 5-formamido-1-(5-phospho-D-ribosyl)imidazole-4-carboxamide [RHEA:18445]
  (6R)-10-formyltetrahydrofolate + 5-amino-1-(5-phospho-beta-D-ribosyl)imidazole-4-carboxamide = 5-formamido-1-(5-phospho-D-ribosyl)imidazole-4-carboxamide + (6S)-5,6,7,8-tetrahydrofolate [RHEA:22192]

Sub-pathway: N(1)-(5-phospho-D-ribosyl)glycinamide from 5-phospho-alpha-D-ribose 1-diphosphate
Step 1 of 2: amidophosphoribosyltransferase (EC 2.4.2.14). Genes: purF (GGQ96_001088, A0A7W7EWV9)
  5-phospho-beta-D-ribosylamine + L-glutamate + diphosphate = 5-phospho-alpha-D-ribose 1-diphosphate + L-glutamine + H2O [RHEA:14905]
Step 2 of 2: phosphoribosylamine--glycine ligase (EC 6.3.4.13). Genes: purD (GGQ96_003186, A0A7W7EZA5)
  5-phospho-beta-D-ribosylamine + glycine + ATP = N(1)-(5-phospho-beta-D-ribosyl)glycinamide + ADP + phosphate + H(+) [RHEA:17453]

Sub-pathway: N(2)-formyl-N(1)-(5-phospho-D-ribosyl)glycinamide from N(1)-(5-phospho-D-ribosyl)glycinamide (10-formyl THF route)
Step 1 of 1: phosphoribosylglycinamide formyltransferase 1 (EC 2.1.2.2). Genes: purN (GGQ96_000044, A0A7W7AF90)
  N(1)-(5-phospho-beta-D-ribosyl)glycinamide + (6R)-10-formyltetrahydrofolate = N(2)-formyl-N(1)-(5-phospho-beta-D-ribosyl)glycinamide + (6S)-5,6,7,8-tetrahydrofolate + H(+) [RHEA:15053]

Sub-pathway: 5-amino-1-(5-phospho-D-ribosyl)imidazole from N(2)-formyl-N(1)-(5-phospho-D-ribosyl)glycinamide
Step 1 of 2: phosphoribosylformylglycinamidine synthase (EC 6.3.5.3). Genes: purS (GGQ96_000404, A0A7W7AFW1), purL (GGQ96_000011, A0A7W7EY11)
  N(2)-formyl-N(1)-(5-phospho-beta-D-ribosyl)glycinamide + L-glutamine + ATP + H2O = 2-formamido-N(1)-(5-O-phospho-beta-D-ribosyl)acetamidine + L-glutamate + ADP + phosphate + H(+) [RHEA:17129]
Step 1 of 2: phosphoribosylformylglycinamidine synthase (EC 6.3.5.3); glutaminase (EC 3.5.1.2). Genes: purQ (GGQ96_000405, A0A7W7AFW7)
  N(2)-formyl-N(1)-(5-phospho-beta-D-ribosyl)glycinamide + L-glutamine + ATP + H2O = 2-formamido-N(1)-(5-O-phospho-beta-D-ribosyl)acetamidine + L-glutamate + ADP + phosphate + H(+) [RHEA:17129]
  L-glutamine + H2O = L-glutamate + NH4(+) [RHEA:15889]
Step 2 of 2: phosphoribosylformylglycinamidine cyclo-ligase (EC 6.3.3.1). Genes: purM (GGQ96_000043, A0A7W7AF82)
  2-formamido-N(1)-(5-O-phospho-beta-D-ribosyl)acetamidine + ATP = 5-amino-1-(5-phospho-beta-D-ribosyl)imidazole + ADP + phosphate + H(+) [RHEA:23032]

Sub-pathway: 5-amino-1-(5-phospho-D-ribosyl)imidazole-4-carboxylate from 5-amino-1-(5-phospho-D-ribosyl)imidazole (N5-CAIR route)
Step 1 of 2: 5-(carboxyamino)imidazole ribonucleotide synthase (EC 6.3.4.18). Genes: purK (GGQ96_002108, A0A7W7EXU6)
  5-amino-1-(5-phospho-beta-D-ribosyl)imidazole + hydrogencarbonate + ATP = 5-carboxyamino-1-(5-phospho-D-ribosyl)imidazole + ADP + phosphate + 2 H(+) [RHEA:19317]
Step 2 of 2: 5-(carboxyamino)imidazole ribonucleotide mutase (EC 5.4.99.18). Genes: purE (GGQ96_002107, A0A7W7EYA1)
  5-carboxyamino-1-(5-phospho-D-ribosyl)imidazole + H(+) = 5-amino-1-(5-phospho-D-ribosyl)imidazole-4-carboxylate [RHEA:13193]

Sub-pathway: 5-amino-1-(5-phospho-D-ribosyl)imidazole-4-carboxamide from 5-amino-1-(5-phospho-D-ribosyl)imidazole-4-carboxylate
Step 1 of 2: phosphoribosylaminoimidazolesuccinocarboxamide synthase (EC 6.3.2.6). Genes: purC (GGQ96_000403, A0A7W7AFX7), purC (GGQ96_000126, A0A7W7AGU4)
  5-amino-1-(5-phospho-D-ribosyl)imidazole-4-carboxylate + L-aspartate + ATP = (2S)-2-[5-amino-1-(5-phospho-beta-D-ribosyl)imidazole-4-carboxamido]succinate + ADP + phosphate + 2 H(+) [RHEA:22628]
Step 2 of 2: adenylosuccinate lyase (EC 4.3.2.2). Genes: GGQ96_001774 (A0A7W7AIF7)
  N(6)-(1,2-dicarboxyethyl)-AMP = fumarate + AMP [RHEA:16853]
  (2S)-2-[5-amino-1-(5-phospho-beta-D-ribosyl)imidazole-4-carboxamido]succinate = 5-amino-1-(5-phospho-beta-D-ribosyl)imidazole-4-carboxamide + fumarate [RHEA:23920]

Sub-pathway: formate from 10-formyl-5,6,7,8-tetrahydrofolate
Step 1 of 1: formyltetrahydrofolate deformylase (EC 3.5.1.10). Genes: purU (GGQ96_001191, A0A7W7EXH2)
  (6R)-10-formyltetrahydrofolate + H2O = (6S)-5,6,7,8-tetrahydrofolate + formate + H(+) [RHEA:19833]
